# Terpenoid backbone biosynthesis - Bacillus bombysepticus
KEGG pathway bby00900
Organism: Bacillus bombysepticus (Prokaryotes > Bacteria > Bacilli > Bacillus)
Derived from the reference map by orthology, which does not show that the pathway is active here.
Class: Metabolism > Metabolism of terpenoids and polyketides

Terpenoids, also known as isoprenoids, are a large class of natural products consisting of isoprene (C5) units. There are two biosynthetic pathways, the mevalonate pathway and the non-mevalonate pathway or the MEP/DOXP pathway, for the terpenoid building blocks: isopentenyl diphosphate (IPP) and dimethylallyl diphosphate (DMAPP). The action of prenyltransferases then generates higher-order building blocks: geranyl diphosphate (GPP), farsenyl diphosphate (FPP), and geranylgeranyl diphosphate (GGPP), which are the precursors of monoterpenoids (C10), sesquiterpenoids (C15), and diterpenoids (C20), respectively. Condensation of these building blocks gives rise to the precursors of sterols (C30) and carotenoids (C40). The MEP/DOXP pathway is absent in higher animals and fungi, but in green plants the MEP/DOXP and mevalonate pathways co-exist in separate cellular compartments. The MEP/DOXP pathway, operating in the plastids, is responsible for the formation of essential oil monoterpenes and linalyl acetate, some sesquiterpenes, diterpenes, and carotenoids and phytol. The mevalonate pathway, operating in the cytosol, gives rise to triterpenes, sterols, and most sesquiterpenes.

## C5 isoprenoid biosynthesis, non-mevalonate pathway (module M00096, complete in this genome)
1) D-Glyceraldehyde 3-phosphate + Pyruvate <=> 1-Deoxy-D-xylulose 5-phosphate. Pyruvate + D-Glyceraldehyde 3-phosphate <=> 1-Deoxy-D-xylulose 5-phosphate + CO2 (R05636, EC 2.2.1.7). Catalysed by 1-deoxy-D-xylulose-5-phosphate synthase: CY96_20070.
2) 1-Deoxy-D-xylulose 5-phosphate => 2-C-Methyl-D-erythritol 4-phosphate. 2-C-Methyl-D-erythritol 4-phosphate + NADP+ <=> 1-Deoxy-D-xylulose 5-phosphate + NADPH + H+ (R05688, EC 1.1.1.267). Catalysed by 1-deoxy-D-xylulose-5-phosphate reductoisomerase: CY96_15745, CY96_18180.
3) 2-C-Methyl-D-erythritol 4-phosphate => 4-(Cytidine 5'-diphospho)-2-C-methyl-D-erythritol. 2-C-Methyl-D-erythritol 4-phosphate + CTP <=> 4-(Cytidine 5'-diphospho)-2-C-methyl-D-erythritol + Diphosphate (R05633, EC 2.7.7.60). Catalysed by 2-C-methyl-D-erythritol 4-phosphate cytidylyltransferase: CY96_27040.
4) 4-(Cytidine 5'-diphospho)-2-C-methyl-D-erythritol => 2-Phospho-4-(cytidine 5'-diphospho)-2-C-methyl-D-erythritol. 4-(Cytidine 5'-diphospho)-2-C-methyl-D-erythritol + ATP <=> 2-Phospho-4-(cytidine 5'-diphospho)-2-C-methyl-D-erythritol + ADP (R05634, EC 2.7.1.148). Catalysed by 4-diphosphocytidyl-2-C-methyl-D-erythritol kinase: ipk (CY96_26815).
5) 2-Phospho-4-(cytidine 5'-diphospho)-2-C-methyl-D-erythritol => 2-C-Methyl-D-erythritol 2,4-cyclodiphosphate. 2-Phospho-4-(cytidine 5'-diphospho)-2-C-methyl-D-erythritol <=> 2-C-Methyl-D-erythritol 2,4-cyclodiphosphate + CMP (R05637, EC 4.6.1.12). Catalysed by 2-C-methyl-D-erythritol 2,4-cyclodiphosphate synthase: CY96_27045.
6) 2-C-Methyl-D-erythritol 2,4-cyclodiphosphate => 1-Hydroxy-2-methyl-2-butenyl 4-diphosphate. 2-C-Methyl-D-erythritol 2,4-cyclodiphosphate + 2 Reduced ferredoxin <=> 1-Hydroxy-2-methyl-2-butenyl 4-diphosphate + H2O + 2 Oxidized ferredoxin (R08689, EC 1.17.7.1). Catalysed by (E)-4-hydroxy-3-methylbut-2-enyl-diphosphate synthase: CY96_20575. Alternatively: 1-Hydroxy-2-methyl-2-butenyl 4-diphosphate + H2O + Oxidized flavodoxin <=> 2-C-Methyl-D-erythritol 2,4-cyclodiphosphate + Reduced flavodoxin (R10859, EC 1.17.7.3). Catalysed by (E)-4-hydroxy-3-methylbut-2-enyl-diphosphate synthase: CY96_20575.
7) 1-Hydroxy-2-methyl-2-butenyl 4-diphosphate => Isopentenyl diphosphate. 1-Hydroxy-2-methyl-2-butenyl 4-diphosphate + 2 Reduced ferredoxin + 2 H+ <=> Isopentenyl diphosphate + 2 Oxidized ferredoxin + H2O (R05884, EC 1.17.7.4). Catalysed by 4-hydroxy-3-methylbut-2-en-1-yl diphosphate reductase: CY96_20620.
8) Isopentenyl diphosphate <=> Dimethylallyl diphosphate (R01123, EC 5.3.3.2). Catalysed by isopentenyl-diphosphate Delta-isomerase: CY96_06665.

## C10-C20 isoprenoid biosynthesis, bacteria (module M00364, complete in this genome)
1) Dimethylallyl diphosphate + Isopentenyl diphosphate => Geranyl diphosphate. Dimethylallyl diphosphate + Isopentenyl diphosphate <=> Diphosphate + Geranyl diphosphate (R01658, EC 2.5.1.1). Catalysed by geranylgeranyl diphosphate synthase, type II: CY96_20075.
2) Geranyl diphosphate + Isopentenyl diphosphate => trans,trans-Farnesyl diphosphate. Geranyl diphosphate + Isopentenyl diphosphate <=> Diphosphate + trans,trans-Farnesyl diphosphate (R02003, EC 2.5.1.10). Catalysed by geranylgeranyl diphosphate synthase, type II: CY96_20075.
3) trans,trans-Farnesyl diphosphate + Isopentenyl diphosphate => Geranylgeranyl diphosphate. trans,trans-Farnesyl diphosphate + Isopentenyl diphosphate <=> Diphosphate + Geranylgeranyl diphosphate (R02061, EC 2.5.1.29). Catalysed by geranylgeranyl diphosphate synthase, type II: CY96_20075.

## Further reactions
Acetyl-CoA <=> Acetoacetyl-CoA. 2 Acetyl-CoA <=> CoA + Acetoacetyl-CoA (R00238, EC 2.3.1.9). Catalysed by acetyl-CoA C-acetyltransferase: CY96_19205, CY96_17120, CY96_25850.
1-Hydroxy-2-methyl-2-butenyl 4-diphosphate => Dimethylallyl diphosphate. Dimethylallyl diphosphate + 2 Oxidized ferredoxin + H2O <=> 1-Hydroxy-2-methyl-2-butenyl 4-diphosphate + 2 Reduced ferredoxin + 2 H+ (R08210, EC 1.17.7.4). Catalysed by 4-hydroxy-3-methylbut-2-en-1-yl diphosphate reductase: CY96_20620.
trans,trans-Farnesyl diphosphate => di-trans,poly-cis-Undecaprenyl diphosphate. trans,trans-Farnesyl diphosphate + 8 Isopentenyl diphosphate <=> di-trans,poly-cis-Undecaprenyl diphosphate + 8 Diphosphate (R06447, EC 2.5.1.31). Catalysed by undecaprenyl diphosphate synthase: CY96_18190.
trans,trans-Farnesyl diphosphate => all-trans-Heptaprenyl diphosphate. trans,trans-Farnesyl diphosphate + 4 Isopentenyl diphosphate <=> all-trans-Heptaprenyl diphosphate + 4 Diphosphate (R09247, EC 2.5.1.30). Catalysed by heptaprenyl diphosphate synthase component 1: CY96_06730; heptaprenyl diphosphate synthase component 2: CY96_06740.

## Modules complete in this genome
C10-C20 isoprenoid biosynthesis, bacteria (M00364)
C5 isoprenoid biosynthesis, non-mevalonate pathway (M00096)
